Organism: Candidatus Methylospira mobilis. Proteins placed by automatic annotation (unreviewed entries).

Sub-pathway: isopentenyl diphosphate from 1-deoxy-D-xylulose 5-phosphate
Step 1 of 6: 1-deoxy-D-xylulose-5-phosphate reductoisomerase (EC 1.1.1.267). Genes: dxr (F6R98_04440, A0A5Q0BEN4)
  2-C-methyl-D-erythritol 4-phosphate + NADP(+) = 1-deoxy-D-xylulose 5-phosphate + NADPH + H(+) [RHEA:13717]
Step 2 of 6: 2-C-methyl-D-erythritol 4-phosphate cytidylyltransferase (EC 2.7.7.60). Genes: ispD (F6R98_16520, A0A5Q0BQR9)
  2-C-methyl-D-erythritol 4-phosphate + CTP + H(+) = 4-CDP-2-C-methyl-D-erythritol + diphosphate [RHEA:13429]
Step 3 of 6: 4-(cytidine 5'-diphospho)-2-C-methyl-D-erythritol kinase (EC 2.7.1.148). Genes: ispE (F6R98_14920, A0A5Q0BIQ3)
  4-CDP-2-C-methyl-D-erythritol + ATP = 4-CDP-2-C-methyl-D-erythritol 2-phosphate + ADP + H(+) [RHEA:18437]
Step 4 of 6: 2-C-methyl-D-erythritol 2,4-cyclodiphosphate synthase (EC 4.6.1.12). Genes: ispF (F6R98_16515, A0A5Q0BJI0)
  4-CDP-2-C-methyl-D-erythritol 2-phosphate = 2-C-methyl-D-erythritol 2,4-cyclic diphosphate + CMP [RHEA:23864]
Step 5 of 6: (E)-4-hydroxy-3-methylbut-2-enyl-diphosphate synthase (flavodoxin) (EC 1.17.7.3). Genes: ispG (F6R98_05815, A0A5Q0BKB4)
  (2E)-4-hydroxy-3-methylbut-2-enyl diphosphate + oxidized [flavodoxin] + H2O + 2 H(+) = 2-C-methyl-D-erythritol 2,4-cyclic diphosphate + reduced [flavodoxin] [RHEA:43604]
Step 6 of 6: 4-hydroxy-3-methylbut-2-enyl diphosphate reductase (EC 1.17.7.4). Genes: ispH (F6R98_06310, A0A5Q0BEI7)
  isopentenyl diphosphate + 2 oxidized [2Fe-2S]-[ferredoxin] + H2O = (2E)-4-hydroxy-3-methylbut-2-enyl diphosphate + 2 reduced [2Fe-2S]-[ferredoxin] + 2 H(+) [RHEA:24488]
  dimethylallyl diphosphate + 2 oxidized [2Fe-2S]-[ferredoxin] + H2O = (2E)-4-hydroxy-3-methylbut-2-enyl diphosphate + 2 reduced [2Fe-2S]-[ferredoxin] + 2 H(+) [RHEA:24825]

Pathway: isopentenyl diphosphate biosynthesis via DXP pathway (isoprenoid biosynthesis) in Candidatus Methylospira mobilis.
